RNA processing > RNA surveillance > mRNA deadenylation-dependent decay > mRNA decapping complex > regulatory component DCP1
Cardamine hirsuta, MapMan bin assignment (PLAZA 5.0)

Identifier: 16.4.2.2.1
Parent bin: RNA processing > RNA surveillance > mRNA deadenylation-dependent decay > mRNA decapping complex

Genes assigned to this bin (1):
- CARHR008250
